L-cysteine biosynthesis in Lutibacter oricola

Class: Amino-acid biosynthesis. Proteins placed by automatic annotation (unreviewed entries).

Sub-pathway: L-cysteine from L-serine
Step 2 of 2: cysteine synthase (EC 2.5.1.47). Genes: SAMN05444411_10952 (A0A1H3ECJ0)
  O-acetyl-L-serine + hydrogen sulfide = L-cysteine + acetate [RHEA:14829]
